Molybdopterin biosynthesis in Oceanimonas doudoroffii

Class: Cofactor biosynthesis. Proteins placed by automatic annotation (unreviewed entries).

Member: molybdopterin synthase (EC 2.8.1.12). Genes: B6S08_04645 (A0A233RHD6)
  2 [molybdopterin-synthase sulfur-carrier protein]-C-terminal-Gly-aminoethanethioate + cyclic pyranopterin phosphate + H2O = molybdopterin + 2 [molybdopterin-synthase sulfur-carrier protein]-C-terminal Gly-Gly + 2 H(+) [RHEA:26333]
Member: molybdopterin molybdotransferase (EC 2.10.1.1). Genes: B6S08_04640 (A0A233RHF3)
  adenylyl-molybdopterin + molybdate = Mo-molybdopterin + AMP + H(+) [RHEA:35047]
Member: GTP 3',8-cyclase (EC 4.1.99.22). Genes: moaA (B6S08_04695, A0A233RHG4)
  GTP + AH2 + S-adenosyl-L-methionine = (8S)-3',8-cyclo-7,8-dihydroguanosine 5'-triphosphate + 5'-deoxyadenosine + L-methionine + A + H(+) [RHEA:49576]
Member: cyclic pyranopterin monophosphate synthase (EC 4.6.1.17). Genes: moaC (B6S08_04655, A0A233RHE8)
  (8S)-3',8-cyclo-7,8-dihydroguanosine 5'-triphosphate = cyclic pyranopterin phosphate + diphosphate [RHEA:49580]
Other members. Genes: moaD (B6S08_04650, A0A233RHD7), moaB (B6S08_04660, A0A233RHE1)
